LPS core biosynthesis in Sulfurihydrogenibium azorense Az-Fu1

Class: Bacterial outer membrane biogenesis. Proteins placed by automatic annotation (unreviewed entries).

Member: lipid IVA 3-deoxy-D-manno-octulosonic acid transferase (EC 2.4.99.12). Genes: SULAZ_0601 (C1DU00)
  lipid IVA (E. coli) + CMP-3-deoxy-beta-D-manno-octulosonate = alpha-Kdo-(2->6)-lipid IVA (E. coli) + CMP + H(+) [RHEA:28066]
